Organism: Quercus lobata
Source: MapMan bin assignment (PLAZA 5.0)

Subunit alpha (2):
- QL10p022977
- QL10p058686

Subunit beta (1):
LOC115972107

MapMan bin: RNA biosynthesis > RNA polymerase II-dependent transcription > transcription initiation > TFIIe basal transcription factor heterodimer
Identifier: 15.3.3.3
Parent bin: RNA biosynthesis > RNA polymerase II-dependent transcription > transcription initiation
Child terms with annotated genes: RNA biosynthesis > RNA polymerase II-dependent transcription > transcription initiation > TFIIe basal transcription factor heterodimer > subunit alpha (2); RNA biosynthesis > RNA polymerase II-dependent transcription > transcription initiation > TFIIe basal transcription factor heterodimer > subunit beta (1)
